# Carbon fixation in photosynthetic organisms - Crenobacter cavernae
KEGG pathway ccah00710
Organism: Crenobacter cavernae (Prokaryotes > Bacteria > Betaproteobacteria > Crenobacter)
Genes are placed on KEGG's reference pathway by orthology. The organism may not use every step.
Class: Metabolism > Energy metabolism

## CAM (Crassulacean acid metabolism), dark (module M00168, complete in this genome)
(1) Phosphoenolpyruvate + CO2 => Oxaloacetate. Orthophosphate + Oxaloacetate <=> H2O + Phosphoenolpyruvate + CO2 (R00345, EC 4.1.1.31). Catalysed by phosphoenolpyruvate carboxylase: DWG20_04810.
(2) Oxaloacetate => (S)-Malate. (S)-Malate + NAD+ <=> Oxaloacetate + NADH + H+ (R00342, EC 1.1.1.37). Catalysed by malate dehydrogenase: DWG20_01015.

## Reductive pentose phosphate cycle (Calvin cycle) (module M00165, partly present)
(1) CO2 + D-Ribulose 1,5-bisphosphate => 3-Phospho-D-glycerate. Reaction R00024. No gene is listed for this step.
(2) 3-Phospho-D-glycerate => 3-Phospho-D-glyceroyl phosphate. ATP + 3-Phospho-D-glycerate <=> ADP + 3-Phospho-D-glyceroyl phosphate (R01512, EC 2.7.2.3). Catalysed by phosphoglycerate kinase: DWG20_05295.
(3) 3-Phospho-D-glyceroyl phosphate => D-Glyceraldehyde 3-phosphate. D-Glyceraldehyde 3-phosphate + Orthophosphate + NAD+ <=> 3-Phospho-D-glyceroyl phosphate + NADH + H+ (R01061, EC 1.2.1.12). Catalysed by glyceraldehyde 3-phosphate dehydrogenase (phosphorylating): gap (DWG20_05290).
(4) D-Glyceraldehyde 3-phosphate <=> Glycerone phosphate (R01015, EC 5.3.1.1). Catalysed by triosephosphate isomerase (TIM): DWG20_08055.
(5) D-Glyceraldehyde 3-phosphate + Glycerone phosphate => D-Fructose 1,6-bisphosphate. D-Fructose 1,6-bisphosphate <=> Glycerone phosphate + D-Glyceraldehyde 3-phosphate (R01068, EC 4.1.2.13). Catalysed by fructose-bisphosphate aldolase, class II: DWG20_05305.
(6) D-Fructose 1,6-bisphosphate => D-Fructose 6-phosphate. D-Fructose 1,6-bisphosphate + H2O <=> D-Fructose 6-phosphate + Orthophosphate (R00762, EC 3.1.3.11). Catalysed by fructose-1,6-bisphosphatase I: DWG20_14630.
(7) D-Fructose 6-phosphate + D-Glyceraldehyde 3-phosphate <=> D-Erythrose 4-phosphate + D-Xylulose 5-phosphate (R01067, EC 2.2.1.1). Catalysed by transketolase: tkt (DWG20_05285), DWG20_06020, DWG20_06025.
(8) D-Erythrose 4-phosphate + Glycerone phosphate => Sedoheptulose 1,7-bisphosphate. Sedoheptulose 1,7-bisphosphate <=> Glycerone phosphate + D-Erythrose 4-phosphate (R01829, EC 4.1.2.13). Catalysed by fructose-bisphosphate aldolase, class II: DWG20_05305.
(9) From the product of step 7: D-Erythrose 4-phosphate + D-Fructose 6-phosphate => Sedoheptulose 7-phosphate + D-Glyceraldehyde 3-phosphate. Sedoheptulose 7-phosphate + D-Glyceraldehyde 3-phosphate <=> D-Erythrose 4-phosphate + D-Fructose 6-phosphate (R08575, EC 2.2.1.2). Catalysed by transaldolase: tal (DWG20_06595).
(10) From the product of step 8: Sedoheptulose 1,7-bisphosphate => Sedoheptulose 7-phosphate. Reaction R01845. No gene is listed for this step.
(11) Sedoheptulose 7-phosphate + D-Glyceraldehyde 3-phosphate <=> D-Ribose 5-phosphate + D-Xylulose 5-phosphate (R01641, EC 2.2.1.1). Catalysed by transketolase: tkt, DWG20_06020, DWG20_06025.
(12) D-Ribose 5-phosphate <=> D-Ribulose 5-phosphate (R01056, EC 5.3.1.6). Catalysed by ribose 5-phosphate isomerase A: DWG20_15520.
(13) From the product of step 11: D-Xylulose 5-phosphate => D-Ribulose 5-phosphate. D-Ribulose 5-phosphate <=> D-Xylulose 5-phosphate (R01529, EC 5.1.3.1). Catalysed by ribulose-phosphate 3-epimerase: DWG20_11770.
(14) D-Ribulose 5-phosphate => D-Ribulose 1,5-bisphosphate. Reaction R01523. No gene is listed for this step.

## Further reactions
  (S)-Malate <=> Pyruvate + CO2. (S)-Malate + NADP+ <=> Pyruvate + CO2 + NADPH + H+ (R00216, EC 1.1.1.40). Catalysed by malate dehydrogenase (oxaloacetate-decarboxylating)(NADP+): DWG20_14740.

## Modules complete in this genome
  CAM (Crassulacean acid metabolism), dark (M00168)
